Organism: Vaccinium macrocarpon
Source: MapMan bin assignment (PLAZA 5.0)

Genes assigned to this bin (6):
vmacro02451, vmacro07163, vmacro08168, vmacro14531, vmacro15011, vmacro20106

MapMan bin: Carbohydrate metabolism > nucleotide sugar biosynthesis > UDP-D-xylose biosynthesis > UDP-D-glucuronic acid decarboxylase
Identifier: 3.13.5.1
Parent bin: Carbohydrate metabolism > nucleotide sugar biosynthesis > UDP-D-xylose biosynthesis
